Gut microbiome atlas model msp_0857: Nicotinate and nicotinamide metabolism
Organism: unclassified Muribaculaceae (metagenomic species pangenome msp_0857)
17 reactions.
The model file names no subsystems; reactions are grouped by the subsystem or pathway that their identifiers have in BiGG, VMH, KEGG or MetaCyc, so a group may be only a fragment of its pathway.

1. NAD+ phosphohydrolase, EC 3.6.1.22, 3.6.1.9
   H2O + NAD → AMP + Nicotinamide ribonucleotide  (cytosol)

2. ATP:nicotinamide-nucleotide adenylyltransferase, EC 2.7.7.1, 2.7.7.18
   ATP + Nicotinamide ribonucleotide ⇌ NAD + PPi  (cytosol)

3. Nicotinamide-D-ribonucleotide amidohydrolase, EC 3.5.1.42
   H2O + Nicotinamide ribonucleotide → NH3 + Nicotinate ribonucleotide  (cytosol)

4. Nicotinate D-ribonucleotide:pyrophosphate phosphoribosyltransferase, EC 2.4.2.11
   PPi + Nicotinate ribonucleotide ⇌ H+ + PRPP + Niacin  (cytosol)

5. Nicotinate-nucleotide:pyrophosphate phosphoribosyltransferase, EC 2.4.2.19
   CO2 + PPi + Nicotinate ribonucleotide ⇌ 2 H+ + PRPP + Quinolinate  (cytosol)

6. Nicotinate D-ribonucleoside:orthophosphate ribosyltransferase, EC 2.4.2.1
   Phosphate + Nicotinate D-ribonucleoside ⇌ Niacin + Ribose 1-phosphate  (cytosol)

7. N-Ribosylnicotinamide:orthophosphate ribosyltransferase, EC 2.4.2.1
   Phosphate + N-Ribosylnicotinamide ⇌ Nicotinamide + Ribose 1-phosphate  (cytosol)

8. Nicotinamide amidohydrolase, EC 3.5.1.19
   H2O + Nicotinamide → NH3 + Niacin  (cytosol)

9. ATP:nicotinamide-nucleotide adenylyltransferase, EC 2.7.7.1, 2.7.7.18
   ATP + Nicotinate ribonucleotide ⇌ PPi + Deamido-NAD  (cytosol)

10. Deamido-NAD+:L-glutamine amido-ligase (AMP-forming), EC 6.3.5.1
   H2O + ATP + L-Glutamine + Deamido-NAD → NAD + PPi + AMP + L-Glutamate  (cytosol)

11. Deamino-NAD+ nucleotidohydrolase, EC 3.6.1.9, 3.6.1.22
   H2O + Deamido-NAD → AMP + Nicotinate ribonucleotide  (cytosol)

12. Nicotinate D-ribonucleotide phosphohydrolase, EC 3.1.3.5
   H2O + Nicotinate ribonucleotide → Phosphate + H+ + Nicotinate D-ribonucleoside  (cytosol)

13. Nicotinamide ribonucleotide phosphohydrolase, EC 3.1.3.5
   H2O + Nicotinamide ribonucleotide → Phosphate + H+ + N-Ribosylnicotinamide  (cytosol)

14. ATP:NAD+ 2'-phosphotransferase, EC 2.7.1.23
   ATP + NAD → NADP + ADP  (cytosol)

15. L-aspartate oxidase, EC 1.4.3.16
   O2 + L-Aspartate → H2O2 + H+ + Iminoaspartate  (cytosol)

16. quinolinate synthase, EC 2.5.1.72
   Glycerone-phosphate + Iminoaspartate → 2 H2O + Phosphate + H+ + Quinolinate  (cytosol)

17. 2,3-Dimethylmalate hydro-lyase, EC 4.2.1.85
   2,3-Dimethylmalate ⇌ H2O + Dimethylmaleic acid  (cytosol)